Malonyl-CoA biosynthesis in Ramlibacter montanisoli

Class: Lipid metabolism. Proteins placed by automatic annotation (unreviewed entries).

Sub-pathway: malonyl-CoA from acetyl-CoA
Step 1 of 1: acetyl-CoA carboxytransferase (EC 2.1.3.15). Genes: accA (HK415_10790, A0A849K572), accD (HK415_02125, A0A849KKF0)
  N(6)-carboxybiotinyl-L-lysyl-[protein] + acetyl-CoA = N(6)-biotinyl-L-lysyl-[protein] + malonyl-CoA [RHEA:54728]
